# Solute transport > porins > outer membrane porin (OEP37)

Organism: Gossypium hirsutum
Source: MapMan bin assignment (PLAZA 5.0)

Genes assigned to this bin (6):
Gohir.A08G102400 Gohir.A11G015800 Gohir.A12G247900 Gohir.D08G113600 Gohir.D11G015800 Gohir.D12G248600

Identifier: 24.4.5
Parent bin: Solute transport > porins
